Pathway: Arginine biosynthesis - Aquihabitans sp. G128
KEGG pathway aqz00220
Organism: Aquihabitans sp. G128 (Prokaryotes > Bacteria > Actinomycetota > Aquihabitans)
The steps and any description are KEGG's general ones. This genome's genes are matched to them by orthology.
Class: Metabolism > Amino acid metabolism

[Ornithine biosynthesis, glutamate => ornithine (module M00028, complete in this genome)]
1. L-Glutamate => N-Acetyl-L-glutamate. Acetyl-CoA + L-Glutamate <=> CoA + N-Acetyl-L-glutamate (R00259, EC 2.3.1.1). Catalysed by glutamate N-acetyltransferase / amino-acid N-acetyltransferase: argJ (KSP35_03600); amino-acid N-acetyltransferase: KSP35_09600; N-acetylglutamate synthase: KSP35_07115.
2. N-Acetyl-L-glutamate => N-Acetyl-L-glutamate 5-phosphate. ATP + N-Acetyl-L-glutamate <=> ADP + N-Acetyl-L-glutamate 5-phosphate (R02649, EC 2.7.2.8). Catalysed by acetylglutamate kinase: argB (KSP35_03615).
3. N-Acetyl-L-glutamate 5-phosphate => N-Acetyl-L-glutamate 5-semialdehyde. N-Acetyl-L-glutamate 5-semialdehyde + Orthophosphate + NADP+ <=> N-Acetyl-L-glutamate 5-phosphate + NADPH + H+ (R03443, EC 1.2.1.38). Catalysed by N-acetyl-gamma-glutamyl-phosphate reductase: argC (KSP35_03595).
4. N-Acetyl-L-glutamate 5-semialdehyde => N-Acetylornithine. N-Acetylornithine + 2-Oxoglutarate <=> N-Acetyl-L-glutamate 5-semialdehyde + L-Glutamate (R02283, EC 2.6.1.11). Catalysed by acetylornithine/N-succinyldiaminopimelate aminotransferase: KSP35_03620.
5. N-Acetylornithine <=> L-Ornithine. N-Acetylornithine + L-Glutamate <=> L-Ornithine + N-Acetyl-L-glutamate (R02282, EC 2.3.1.35). Catalysed by glutamate N-acetyltransferase / amino-acid N-acetyltransferase: argJ.

[Ornithine-ammonia cycle (module M00978, partly present)]
1. Ammonia => L-Glutamine. ATP + L-Glutamate + Ammonia <=> ADP + Orthophosphate + L-Glutamine (R00253, EC 6.3.1.2). Catalysed by glutamine synthetase: KSP35_04470, KSP35_06025, KSP35_17215.
2. L-Glutamine => Carbamoyl phosphate. 2 ATP + L-Glutamine + HCO3- + H2O <=> 2 ADP + Orthophosphate + L-Glutamate + Carbamoyl phosphate (R00575, EC 6.3.5.5). Catalysed by carbamoyl-phosphate synthase large subunit: carB (KSP35_03355); carbamoyl-phosphate synthase small subunit: carA (KSP35_03350).
3. Carbamoyl phosphate => L-Citrulline. Carbamoyl phosphate + L-Ornithine <=> Orthophosphate + L-Citrulline (R01398, EC 2.1.3.3). Catalysed by ornithine carbamoyltransferase: argF (KSP35_03625).
4. L-Citrulline => N-(L-Arginino)succinate. Reaction R01954. No gene is listed for this step.
5. N-(L-Arginino)succinate => L-Arginine. N-(L-Arginino)succinate <=> Fumarate + L-Arginine (R01086, EC 4.3.2.1). Catalysed by argininosuccinate lyase: argH (KSP35_03640).
6. L-Arginine => CO2 + Ammonia. L-Arginine + 2 H2O <=> L-Ornithine + CO2 + 2 Ammonia (R13308, EC 3.5.3.27). Catalysed by arginine dihydrolase: KSP35_08725.

[Further reactions]
* L-Glutamate <=> Ammonia. L-Glutamate + NAD+ + H2O <=> 2-Oxoglutarate + Ammonia + NADH + H+ (R00243, EC 1.4.1.3). Catalysed by glutamate dehydrogenase (NAD(P)+): KSP35_02800.
* L-Glutamate <=> Ammonia. L-Glutamate + NADP+ + H2O <=> 2-Oxoglutarate + Ammonia + NADPH + H+ (R00248, EC 1.4.1.3). Catalysed by glutamate dehydrogenase (NAD(P)+): KSP35_02800.
* L-Glutamine => Ammonia. L-Glutamine + H2O <=> L-Glutamate + Ammonia (R00256, EC 3.5.1.2, 6.3.5.5). Catalysed by carbamoyl-phosphate synthase large subunit: carB; carbamoyl-phosphate synthase small subunit: carA; phosphoribosylformylglycinamidine synthase subunit PurQ / glutaminase: purQ (KSP35_16415).
* Urea-1-carboxylate => CO2. Urea-1-carboxylate + H2O <=> 2 CO2 + 2 Ammonia (R00005, EC 3.5.1.54). Catalysed by allophanate hydrolase: KSP35_08765.
* 2-Oxoglutarate => L-Glutamate. L-Alanine + 2-Oxoglutarate <=> Pyruvate + L-Glutamate (R00258, EC 2.6.1.2). Catalysed by alanine-synthesizing transaminase: KSP35_20835.
* 2-Oxoglutarate => L-Glutamate. L-Aspartate + 2-Oxoglutarate <=> Oxaloacetate + L-Glutamate (R00355, EC 2.6.1.1). Catalysed by aspartate aminotransferase: KSP35_10050.

[Modules complete in this genome]
* Ornithine biosynthesis, glutamate => ornithine (M00028)
